Cell cycle organisation > DNA replication > elongation > DNA polymerase delta complex > component POLD4
Acer truncatum, MapMan bin assignment (PLAZA 5.0)

Identifier: 13.2.3.2.4
Parent bin: Cell cycle organisation > DNA replication > elongation > DNA polymerase delta complex

Genes assigned to this bin (1):
- Atru.chr12.1824
